# Lipopolysaccharide biosynthesis - Vibrio neocaledonicus
KEGG pathway vnl00540
Organism: Vibrio neocaledonicus (Prokaryotes > Bacteria > other Gammaproteobacteria > Vibrio)
The steps and any description are KEGG's general ones. This genome's genes are matched to them by orthology.
Only part of this genome's gene assignments is listed here.
Class: Metabolism > Glycan biosynthesis and metabolism

Lipopolysaccharide (LPS) is the major component of the outer membrane of Gram-negative bacteria consisting of three domains: a hydrophobic anchor called lipid A, a non-repeating core oligosaccharide (OS) and a repetitive glycan polymer called O-antigen or O-polysaccharide (O-PS). The enzymes for the biosynthesis of lipid A are well conserved among Gram-negative bacterial species. The core OS connecting lipid A with O-antigen is divided into inner and outer parts. Five core types, K-12 and R1-R4, are identified in Escherichia coli, with the common inner part composed of Kdo (ketodeoxyoctulosonic acid) and Hep (heptose) residues and the outer part made of various sugar residues. O-antigen is the most variable part used for serotyping of pathogenic Escherichia coli, where about 170 types are known. All three domains are involved in toxicity, pathogenicity, antimicrobial resistance and other activities.

KDO2-lipid A biosynthesis, Raetz pathway, LpxL-LpxM type (module M00060, complete in this genome)
1. UDP-N-acetyl-alpha-D-glucosamine => UDP-3-O-(3-hydroxytetradecanoyl)-N-acetylglucosamine. (3R)-3-Hydroxytetradecanoyl-[acyl-carrier protein] + UDP-N-acetyl-alpha-D-glucosamine <=> Acyl-carrier protein + UDP-3-O-(3-hydroxytetradecanoyl)-N-acetylglucosamine (R04567, EC 2.3.1.129). Catalysed by UDP-N-acetylglucosamine acyltransferase: D3H41_12530.
2. UDP-3-O-(3-hydroxytetradecanoyl)-N-acetylglucosamine => UDP-3-O-(3-hydroxytetradecanoyl)-D-glucosamine. UDP-3-O-(3-hydroxytetradecanoyl)-N-acetylglucosamine + H2O <=> UDP-3-O-(3-hydroxytetradecanoyl)-D-glucosamine + Acetate (R04587, EC 3.5.1.108). Catalysed by UDP-3-O-[3-hydroxymyristoyl] N-acetylglucosamine deacetylase: D3H41_02170.
3. UDP-3-O-(3-hydroxytetradecanoyl)-D-glucosamine => UDP-2,3-bis(3-hydroxytetradecanoyl)glucosamine. UDP-3-O-(3-hydroxytetradecanoyl)-D-glucosamine + (3R)-3-Hydroxytetradecanoyl-[acyl-carrier protein] <=> UDP-2,3-bis(3-hydroxytetradecanoyl)glucosamine + Acyl-carrier protein (R04550, EC 2.3.1.191). Catalysed by UDP-3-O-[3-hydroxymyristoyl] glucosamine N-acyltransferase: lpxD (D3H41_12540).
4. UDP-2,3-bis(3-hydroxytetradecanoyl)glucosamine => Lipid X. UDP-2,3-bis(3-hydroxytetradecanoyl)glucosamine + H2O <=> UMP + Lipid X (R04549, EC 3.6.1.54). Catalysed by UDP-2,3-diacylglucosamine hydrolase: lpxH (D3H41_05765).
5. UDP-2,3-bis(3-hydroxytetradecanoyl)glucosamine + Lipid X => Lipid A disaccharide. UDP-2,3-bis(3-hydroxytetradecanoyl)glucosamine + Lipid X <=> UDP + Lipid A disaccharide (R04606, EC 2.4.1.182). Catalysed by lipid-A-disaccharide synthase: D3H41_12525.
6. Lipid A disaccharide => 2,3,2'3'-Tetrakis(3-hydroxytetradecanoyl)-D-glucosaminyl-1,6-beta-D-glucosamine 1,4'-bisphosphate. ATP + Lipid A disaccharide <=> ADP + 2,3,2'3'-Tetrakis(3-hydroxytetradecanoyl)-D-glucosaminyl-1,6-beta-D-glucosamine 1,4'-bisphosphate (R04657, EC 2.7.1.130). Catalysed by tetraacyldisaccharide 4'-kinase: D3H41_05005.
7. 2,3,2'3'-Tetrakis(3-hydroxytetradecanoyl)-D-glucosaminyl-1,6-beta-D-glucosamine 1,4'-bisphosphate => 3-Deoxy-D-manno-octulosonyl-lipid IV(A). 2,3,2'3'-Tetrakis(3-hydroxytetradecanoyl)-D-glucosaminyl-1,6-beta-D-glucosamine 1,4'-bisphosphate + CMP-3-deoxy-D-manno-octulosonate <=> 3-Deoxy-D-manno-octulosonyl-lipid IV(A) + CMP (R04658, EC 2.4.99.12). Catalysed by 3-deoxy-D-manno-octulosonic-acid transferase: D3H41_01060.
8. 3-Deoxy-D-manno-octulosonyl-lipid IV(A) => KDO2-lipid IVA. 3-Deoxy-D-manno-octulosonyl-lipid IV(A) + CMP-3-deoxy-D-manno-octulosonate <=> KDO2-lipid IVA + CMP (R05074, EC 2.4.99.13). Catalysed by 3-deoxy-D-manno-octulosonic-acid transferase: D3H41_01060.
9. KDO2-lipid IVA => Lauroyl-KDO2-lipid IV(A). Dodecanoyl-[acyl-carrier protein] + KDO2-lipid IVA <=> Lauroyl-KDO2-lipid IV(A) + Acyl-carrier protein (R05146, EC 2.3.1.241). Catalysed by Kdo2-lipid IVA lauroyltransferase/acyltransferase: lpxL (D3H41_00920), lpxL (D3H41_06905), lpxL (D3H41_13540).
10. Lauroyl-KDO2-lipid IV(A) => KDO2-lipid A. Tetradecanoyl-[acp] + Lauroyl-KDO2-lipid IV(A) <=> KDO2-lipid A + Acyl-carrier protein (R05075, EC 2.3.1.243). Catalysed by lauroyl-Kdo2-lipid IVA myristoyltransferase: msbB (D3H41_01075).

Further reactions
- 1-Dephospho-KDO2-lipid A => 1-PEtN-KDO2-lipid A. Phosphatidylethanolamine + 1-Dephospho-KDO2-lipid A <=> Diacylglycerol + 1-PEtN-KDO2-lipid A (R12202, EC 2.7.8.43). Catalysed by lipid A ethanolaminephosphotransferase: D3H41_20505.
- 4'-Dephosphorylated 1-PEtN-KDO-lipid A => H. pylori KDO-lipid A. 4'-Dephosphorylated 1-PEtN-KDO-lipid A + H2O <=> H. pylori KDO-lipid A + (R)-3-(Tetradecanoyloxy)hexadecanoic acid (R12204, EC 3.1.1.-). Catalysed by lipid A 3-O-deacylase: D3H41_05055.
- 3-Deoxy-D-manno-octulosonyl-lipid IV(A) => 4-O-Phospho-alpha-Kdo-(2->6)-lipid IVA. 3-Deoxy-D-manno-octulosonyl-lipid IV(A) + ATP <=> 4-O-Phospho-alpha-Kdo-(2->6)-lipid IVA + ADP (R09767, EC 2.7.1.166). Catalysed by 3-deoxy-D-manno-octulosonic acid kinase: D3H41_01000.
- (9Z)-Hexadec-9-enoyl-KDO2-lipid IV(A) => Palmitoleoyl-myristoyl-KDO2-lipid A. Tetradecanoyl-[acp] + (9Z)-Hexadec-9-enoyl-KDO2-lipid IV(A) <=> Palmitoleoyl-myristoyl-KDO2-lipid A + Acyl-carrier protein (R12197, EC 2.3.1.243). Catalysed by lauroyl-Kdo2-lipid IVA myristoyltransferase: msbB.
- KDO2-lipid A => KDO2-lipid A 1-(2-aminoethyl diphosphate). Phosphatidylethanolamine + KDO2-lipid A <=> Diacylglycerol + KDO2-lipid A 1-(2-aminoethyl diphosphate) (R11555, EC 2.7.8.43). Catalysed by lipid A ethanolaminephosphotransferase: D3H41_20505.
- KDO2-lipid A 1-(2-aminoethyl diphosphate) => KDO2-lipid A 1,4'-bis(2-aminoethyl diphosphate). Phosphatidylethanolamine + KDO2-lipid A 1-(2-aminoethyl diphosphate) <=> Diacylglycerol + KDO2-lipid A 1,4'-bis(2-aminoethyl diphosphate) (R11557, EC 2.7.8.43). Catalysed by lipid A ethanolaminephosphotransferase: D3H41_20505.
- KDO2-lipid A => 3'-O-Deacylated KDO2-lipid A. KDO2-lipid A + H2O <=> 3'-O-Deacylated KDO2-lipid A + (R)-3-(Tetradecanoyloxy)tetradecanoic acid (R12196, EC 3.1.1.-). Catalysed by lipid A 3-O-deacylase: D3H41_05055.
- Octadecanoyl-[acyl-carrier protein] + H. pylori KDO2-lipid IVA <=> Stearoyl-KDO2-lipid IVA + Acyl-carrier protein (R12193, EC 2.3.1.-). Catalysed by Kdo2-lipid IVA lauroyltransferase/acyltransferase: lpxL.
- 3-Deoxy-D-manno-octulosonyl-lipid IV(A) + CMP-3-deoxy-D-manno-octulosonate <=> Di[3-deoxy-D-manno-octulosonyl]-lipid IV(A) + CMP (R06285, EC 2.4.99.13). Catalysed by 3-deoxy-D-manno-octulosonic-acid transferase: D3H41_01060.

Other genes on the map
- waaF (D3H41_01065): lipopolysaccharide heptosyltransferase II [K02843; EC 2.4.99.24]

Modules complete in this genome
- KDO2-lipid A biosynthesis, Raetz pathway, LpxL-LpxM type (M00060)
